A KEGG organism pathway
Organism: Nocardioides baekrokdamisoli (Prokaryotes > Bacteria > Actinomycetota > Nocardioides)
Derived from the reference map by orthology, which does not show that the pathway is active here.
Only part of this genome's gene assignments is listed here.

Reaction sequence 1 (genes listed for only part of it):
Step 1: GTP => Formamidopyrimidine nucleoside triphosphate. GTP + H2O <=> Formamidopyrimidine nucleoside triphosphate (R00428, EC 3.5.4.16). Catalysed by GTP cyclohydrolase IA: folE (Back2_20710).
Step 2: Formamidopyrimidine nucleoside triphosphate => 2,5-Diaminopyrimidine nucleoside triphosphate. Formamidopyrimidine nucleoside triphosphate + H2O <=> 2,5-Diaminopyrimidine nucleoside triphosphate + Formate (R05046, EC 3.5.4.16). Catalysed by GTP cyclohydrolase IA: folE.
Step 3: 2,5-Diaminopyrimidine nucleoside triphosphate <=> 2,5-Diamino-6-(5'-triphosphoryl-3',4'-trihydroxy-2'-oxopentyl)-amino-4-oxopyrimidine (R05048, EC 3.5.4.16). Catalysed by GTP cyclohydrolase IA: folE.
Step 4: 2,5-Diamino-6-(5'-triphosphoryl-3',4'-trihydroxy-2'-oxopentyl)-amino-4-oxopyrimidine => 7,8-Dihydroneopterin 3'-triphosphate. 7,8-Dihydroneopterin 3'-triphosphate + H2O <=> 2,5-Diamino-6-(5'-triphosphoryl-3',4'-trihydroxy-2'-oxopentyl)-amino-4-oxopyrimidine (R04639, EC 3.5.4.16). Catalysed by GTP cyclohydrolase IA: folE.
Step 5: 7,8-Dihydroneopterin 3'-triphosphate => Dihydroneopterin phosphate. Reaction R04638.
Step 6: Dihydroneopterin phosphate => 7,8-Dihydroneopterin. Reaction R04621.
Step 7: 7,8-Dihydroneopterin => 6-(Hydroxymethyl)-7,8-dihydropterin. 7,8-Dihydroneopterin <=> Glycolaldehyde + 6-(Hydroxymethyl)-7,8-dihydropterin (R03504, EC 4.1.2.25). Catalysed by 7,8-dihydroneopterin aldolase/epimerase/oxygenase: folB (Back2_20730).
Step 8: 6-(Hydroxymethyl)-7,8-dihydropterin => 6-Hydroxymethyl-7,8-dihydropterin diphosphate. ATP + 6-(Hydroxymethyl)-7,8-dihydropterin <=> AMP + 6-Hydroxymethyl-7,8-dihydropterin diphosphate (R03503, EC 2.7.6.3). Catalysed by 2-amino-4-hydroxy-6-hydroxymethyldihydropteridine diphosphokinase: Back2_20740.
Step 9: From the product of step 7: 6-(Hydroxymethyl)-7,8-dihydropterin => Dihydropteroate. 6-(Hydroxymethyl)-7,8-dihydropterin + 4-Aminobenzoate <=> Dihydropteroate + H2O (R03066, EC 2.5.1.15). Catalysed by dihydropteroate synthase: Back2_13450, folP (Back2_20720).
Step 10: From the product of step 8: 6-Hydroxymethyl-7,8-dihydropterin diphosphate => Dihydropteroate. 6-Hydroxymethyl-7,8-dihydropterin diphosphate + 4-Aminobenzoate <=> Diphosphate + Dihydropteroate (R03067, EC 2.5.1.15). Catalysed by dihydropteroate synthase: Back2_13450, folP.
Step 11: Dihydropteroate => Dihydrofolate. ATP + Dihydropteroate + L-Glutamate <=> ADP + Orthophosphate + Dihydrofolate (R02237, EC 6.3.2.12, 6.3.2.17). Catalysed by dihydrofolate synthase / folylpolyglutamate synthase: Back2_23600.
Step 12: Dihydrofolate <=> Tetrahydrofolate. Tetrahydrofolate + NAD+ <=> Dihydrofolate + NADH + H+ (R00936, EC 1.5.1.3). Catalysed by dihydrofolate reductase (trimethoprim resistance protein): folA (Back2_01160). Alternatively: Tetrahydrofolate + NADP+ <=> Dihydrofolate + NADPH + H+ (R00939, EC 1.5.1.3). Catalysed by dihydrofolate reductase (trimethoprim resistance protein): folA.

Reaction sequence 2 (genes listed for only part of it):
Step 1: GTP => (8S)-3',8-Cyclo-7,8-dihydroguanosine 5'-triphosphate. GTP + S-Adenosyl-L-methionine + Reduced acceptor <=> (8S)-3',8-Cyclo-7,8-dihydroguanosine 5'-triphosphate + 5'-Deoxyadenosine + L-Methionine + Acceptor (R09394, EC 4.1.99.22). Catalysed by GTP 3',8-cyclase: moaA (Back2_01910).
Step 2: (8S)-3',8-Cyclo-7,8-dihydroguanosine 5'-triphosphate => Precursor Z. (8S)-3',8-Cyclo-7,8-dihydroguanosine 5'-triphosphate + H2O <=> Precursor Z + Diphosphate (R11372, EC 4.6.1.17). Catalysed by cyclic pyranopterin monophosphate synthase: moaC (Back2_11860).
Step 3: Precursor Z => Molybdopterin. Precursor Z + 2 Thiocarboxy-[sulfur-carrier protein] <=> Molybdopterin + 2 Sulfur-carrier protein (R09395, EC 2.8.1.12). Catalysed by molybdopterin synthase catalytic subunit: Back2_07410.
Step 4: Molybdopterin => Adenylated molybdopterin. Reaction R09726.
Step 5: Adenylated molybdopterin => Molybdoenzyme molybdenum cofactor. Adenylated molybdopterin + Molybdate <=> Molybdoenzyme molybdenum cofactor + AMP + H2O (R09735, EC 2.10.1.1). Catalysed by molybdopterin molybdotransferase: moeA (Back2_11850).

Further reactions:
- GTP => 2,5-Diamino-6-(5-phospho-D-ribosylamino)pyrimidin-4(3H)-one. GTP + 4 H2O <=> Formate + 2,5-Diamino-6-(5-phospho-D-ribosylamino)pyrimidin-4(3H)-one + 2 Orthophosphate (R00425, EC 3.5.4.25). Catalysed by 3,4-dihydroxy 2-butanone 4-phosphate synthase / GTP cyclohydrolase II: ribBA (Back2_05500).
- 7,8-Dihydroneopterin => 7,8-Dihydroxanthopterin. 7,8-Dihydroneopterin + Oxygen <=> 7,8-Dihydroxanthopterin + Formate + Glycolaldehyde (R11037, EC 1.13.11.81). Catalysed by 7,8-dihydroneopterin aldolase/epimerase/oxygenase: folB.
- 7,8-Dihydroneopterin <=> 7,8-Dihydromonapterin (R11073, EC 5.1.99.8). Catalysed by 7,8-dihydroneopterin aldolase/epimerase/oxygenase: folB.
- Dihydrofolate <=> Folate. Dihydrofolate + NAD+ <=> Folate + NADH + H+ (R02235, EC 1.5.1.3). Catalysed by dihydrofolate reductase (trimethoprim resistance protein): folA.
- Folate => Tetrahydrofolate. Tetrahydrofolate + 2 NAD+ <=> Folate + 2 NADH + 2 H+ (R00937, EC 1.5.1.3). Catalysed by dihydrofolate reductase (trimethoprim resistance protein): folA.
- Tetrahydrofolate <=> THF-L-glutamate. ATP + Tetrahydrofolate + L-Glutamate <=> ADP + Orthophosphate + THF-L-glutamate (R00942, EC 6.3.2.17). Catalysed by dihydrofolate synthase / folylpolyglutamate synthase: Back2_23600.
- Folate => Tetrahydrofolate. Tetrahydrofolate + 2 NADP+ <=> Folate + 2 NADPH + 2 H+ (R00940, EC 1.5.1.3). Catalysed by dihydrofolate reductase (trimethoprim resistance protein): folA.
- Dihydrofolate <=> Folate. Dihydrofolate + NADP+ <=> Folate + NADPH + H+ (R02236, EC 1.5.1.3). Catalysed by dihydrofolate reductase (trimethoprim resistance protein): folA.
- Tetrahydrobiopterin => 4a-Hydroxytetrahydrobiopterin. L-Phenylalanine + Tetrahydrobiopterin + Oxygen <=> L-Tyrosine + 4a-Hydroxytetrahydrobiopterin (R07211, EC 1.14.16.1). Catalysed by phenylalanine-4-hydroxylase: phhA (Back2_28510).
- 4a-Hydroxytetrahydrobiopterin => Dihydrobiopterin. 4a-Hydroxytetrahydrobiopterin <=> Dihydrobiopterin + H2O (R04734, EC 4.2.1.96). Catalysed by 4a-hydroxytetrahydrobiopterin dehydratase: Back2_28520.
- Chorismate => 4-Amino-4-deoxychorismate. Chorismate + L-Glutamine <=> 4-Amino-4-deoxychorismate + L-Glutamate (R01716, EC 2.6.1.85). Catalysed by para-aminobenzoate synthetase: Back2_19330.
- THF-polyglutamate <=> THF-polyglutamate. ATP + THF-polyglutamate(n) + L-Glutamate <=> ADP + Orthophosphate + THF-polyglutamate(n+1) (R04241, EC 6.3.2.17). Catalysed by dihydrofolate synthase / folylpolyglutamate synthase: Back2_23600.

This pathway is Folate biosynthesis - Nocardioides baekrokdamisoli.
KEGG pathway nbe00790
Class: Metabolism > Metabolism of cofactors and vitamins
